1,4-dihydroxy-2-naphthoate biosynthesis in Dyadobacter flavalbus

Class: Quinol/quinone metabolism. Proteins placed by automatic annotation (unreviewed entries).

Sub-pathway: 1,4-dihydroxy-2-naphthoate from chorismate
Step 2 of 7: 2-succinyl-5-enolpyruvyl-6-hydroxy-3-cyclohexene-1-carboxylic-acid synthase (EC 2.2.1.9). Genes: menD (FEM33_12800, A0A5M8QWW4)
  isochorismate + 2-oxoglutarate + H(+) = 5-enolpyruvoyl-6-hydroxy-2-succinyl-cyclohex-3-ene-1-carboxylate + CO2 [RHEA:25593]
Step 6 of 7: 1,4-dihydroxy-2-naphthoyl-CoA synthase (EC 4.1.3.36). Genes: menB (FEM33_19265, A0A5M8QL00)
  2-succinylbenzoyl-CoA + H(+) = 1,4-dihydroxy-2-naphthoyl-CoA + H2O [RHEA:26562]
